L-tryptophan biosynthesis in Keratinibaculum paraultunense

Class: Amino-acid biosynthesis. Proteins placed by automatic annotation (unreviewed entries).

Sub-pathway: L-tryptophan from chorismate
Step 5 of 5: tryptophan synthase (EC 4.2.1.20). Genes: trpB (EDD65_103154, A0A4R3L1F5)
  (1S,2R)-1-C-(indol-3-yl)glycerol 3-phosphate + L-serine = D-glyceraldehyde 3-phosphate + L-tryptophan + H2O [RHEA:10532]
